Organism: Oceanivirga miroungae. Proteins placed by automatic annotation (unreviewed entries).

Sub-pathway: AMP from ADP
Step 1 of 1: adenylate kinase (EC 2.7.4.3). Genes: adk (OMES3154_01218, A0A6I8MEJ2)
  AMP + ATP = 2 ADP [RHEA:12973]

Sub-pathway: AMP from adenine
Step 1 of 1: adenine phosphoribosyltransferase (EC 2.4.2.7). Genes: apt (OMES3154_00768, A0A6I8MDA4)
  AMP + diphosphate = 5-phospho-alpha-D-ribose 1-diphosphate + adenine [RHEA:16609]

Pathway: AMP biosynthesis via salvage pathway (purine metabolism) in Oceanivirga miroungae.
